L-valine degradation in Sphingomonas xinjiangensis

Class: Amino-acid degradation. Proteins placed by automatic annotation (unreviewed entries).

Member: 3-hydroxyisobutyrate dehydrogenase (EC 1.1.1.31). Genes: FHT02_000886 (A0A840Y9Z8)
  3-hydroxy-2-methylpropanoate + NAD(+) = 2-methyl-3-oxopropanoate + NADH + H(+) [RHEA:17681]
